Lysine biosynthesis in Flavobacterium terrigena DSM 17934
Subsystem of EMBL GEMs Flavobacterium terrigena DSM 17934, a genome-scale metabolic model of Flavobacterium terrigena DSM 17934. It holds 3 reactions and 2 genes.
The model file names no subsystems; reactions are grouped by the subsystem or pathway that their identifiers have in BiGG, VMH, KEGG or MetaCyc, so a group may be only a fragment of its pathway.

- Acetyl-CoA + H2O + 2,3,4,5-Tetrahydrodipicolinate → CoA + N-Acetyl-L-2-amino-6-oxopimelate in the cytosol. L-2,3,4,5-tetrahydrodipicolinate N2-acetyltransferase (EC 2.3.1.89), encoded by WP_091308588.1.
- L-Glutamate + N-Acetyl-L-2-amino-6-oxopimelate ⇌ 2-Oxoglutarate + N6-Acetyl-LL-2,6-diaminoheptanedioate in the cytosol. E N-acetyl-L,L-diaminopimelate aminotransferase (EC 2.6.1.-), encoded by WP_091307741.1.
- H2O + N6-Acetyl-LL-2,6-diaminoheptanedioate ⇌ LL-2,6-Diaminoheptanedioate + Acetate in the cytosol. N-acetyl-L,L-diaminopimelate deacetylase (EC 3.5.1.47), no gene assigned.